MapMan bin: Cellular respiration > oxidative phosphorylation > cytochrome c > CCM cytochrome c maturation system (system I)
Species: Oryza brachyantha
Database: MapMan bin assignment (PLAZA 5.0)
Identifier: 2.4.4.2
Parent bin: Cellular respiration > oxidative phosphorylation > cytochrome c
Child terms with annotated genes: Cellular respiration > oxidative phosphorylation > cytochrome c > CCM cytochrome c maturation system (system I) > CcmABC complex (2); Cellular respiration > oxidative phosphorylation > cytochrome c > CCM cytochrome c maturation system (system I) > heme chaperone (CcmE) (1); Cellular respiration > oxidative phosphorylation > cytochrome c > CCM cytochrome c maturation system (system I) > apocytochrome-heme assembly complex (1)

Cellular respiration > oxidative phosphorylation > cytochrome c > CCM cytochrome c maturation system (system I) > CcmABC complex (2):
- LOC102714174 (ABC transporter I family member 1)
- OB02G23860

Cellular respiration > oxidative phosphorylation > cytochrome c > CCM cytochrome c maturation system (system I) > heme chaperone (CcmE) (1):
OB10G24660

Cellular respiration > oxidative phosphorylation > cytochrome c > CCM cytochrome c maturation system (system I) > apocytochrome-heme assembly complex (1):
OB02G20690
